# Arginine biosynthesis - Juglans regia (English walnut)
KEGG pathway jre00220
Organism: Juglans regia (English walnut) (Eukaryotes > Plants > Eudicots > Walnut family)
Derived from the reference map by orthology, which does not show that the pathway is active here.
Class: Metabolism > Amino acid metabolism

Ornithine biosynthesis, glutamate => ornithine (module M00028, complete in this genome)
1) L-Glutamate => N-Acetyl-L-glutamate. Acetyl-CoA + L-Glutamate <=> CoA + N-Acetyl-L-glutamate (R00259, EC 2.3.1.1). Catalysed by glutamate N-acetyltransferase / amino-acid N-acetyltransferase: 108981024; amino-acid N-acetyltransferase: 109002454, 109002458.
2) N-Acetyl-L-glutamate => N-Acetyl-L-glutamate 5-phosphate. ATP + N-Acetyl-L-glutamate <=> ADP + N-Acetyl-L-glutamate 5-phosphate (R02649, EC 2.7.2.8). Catalysed by acetylglutamate kinase: 109009609, 118344149.
3) N-Acetyl-L-glutamate 5-phosphate => N-Acetyl-L-glutamate 5-semialdehyde. N-Acetyl-L-glutamate 5-semialdehyde + Orthophosphate + NADP+ <=> N-Acetyl-L-glutamate 5-phosphate + NADPH + H+ (R03443, EC 1.2.1.38). Catalysed by N-acetyl-gamma-glutamyl-phosphate reductase: 109010250, 118344270.
4) N-Acetyl-L-glutamate 5-semialdehyde => N-Acetylornithine. N-Acetylornithine + 2-Oxoglutarate <=> N-Acetyl-L-glutamate 5-semialdehyde + L-Glutamate (R02283, EC 2.6.1.11). Catalysed by acetylornithine aminotransferase: 109009895.
5) N-Acetylornithine => L-Ornithine. N-Acetylornithine + H2O <=> Acetate + L-Ornithine (R00669, EC 3.5.1.14, 3.5.1.16). Catalysed by acetylornithine deacetylase: 108994071; aminoacylase: 108988347, 108997411. Alternatively: N-Acetylornithine + L-Glutamate <=> L-Ornithine + N-Acetyl-L-glutamate (R02282, EC 2.3.1.35). Catalysed by glutamate N-acetyltransferase / amino-acid N-acetyltransferase: 108981024.

Arginine biosynthesis, ornithine => arginine (module M00844, complete in this genome)
1) Carbamoyl phosphate + L-Ornithine => L-Citrulline. Carbamoyl phosphate + L-Ornithine <=> Orthophosphate + L-Citrulline (R01398, EC 2.1.3.3). Catalysed by ornithine carbamoyltransferase: 108991348.
2) L-Citrulline + L-Aspartate => N-(L-Arginino)succinate. ATP + L-Citrulline + L-Aspartate <=> AMP + Diphosphate + N-(L-Arginino)succinate (R01954, EC 6.3.4.5). Catalysed by argininosuccinate synthase: 108992980, 108994392.
3) N-(L-Arginino)succinate => L-Arginine + Fumarate. N-(L-Arginino)succinate <=> Fumarate + L-Arginine (R01086, EC 4.3.2.1). Catalysed by argininosuccinate lyase: 109003912.

Ornithine-ammonia cycle (module M00978, partly present)
1) Ammonia => L-Glutamine. ATP + L-Glutamate + Ammonia <=> ADP + Orthophosphate + L-Glutamine (R00253, EC 6.3.1.2). Catalysed by glutamine synthetase: 108988099, 108988513, 108993245, 108995063, 109005909, 109021470.
2) L-Glutamine => Carbamoyl phosphate. 2 ATP + L-Glutamine + HCO3- + H2O <=> 2 ADP + Orthophosphate + L-Glutamate + Carbamoyl phosphate (R00575, EC 6.3.5.5). Catalysed by carbamoyl-phosphate synthase large subunit: 108989639; carbamoyl-phosphate synthase small subunit: 108996366.
3) Carbamoyl phosphate => L-Citrulline. Reaction R01398 (108991348), as in step 1 of module M00844.
4) L-Citrulline => N-(L-Arginino)succinate. Reaction R01954 (108992980, 108994392), as in step 2 of module M00844.
5) N-(L-Arginino)succinate => L-Arginine. Reaction R01086 (109003912), as in step 3 of module M00844.
6) L-Arginine => CO2 + Ammonia. Reaction R13308. No gene is listed for this step.

Further reactions
* N-Acetyl-L-citrulline => L-Citrulline. N-Acetyl-L-citrulline + H2O <=> Acetate + L-Citrulline (R09107, EC 3.5.1.16). Catalysed by acetylornithine deacetylase: 108994071.
* L-Arginine => L-Ornithine + Urea. L-Arginine + H2O <=> L-Ornithine + Urea (R00551, EC 3.5.3.1). Catalysed by arginase: 109007360.
* L-Glutamate <=> Ammonia. L-Glutamate + NAD+ + H2O <=> 2-Oxoglutarate + Ammonia + NADH + H+ (R00243, EC 1.4.1.3). Catalysed by glutamate dehydrogenase (NAD(P)+): 108981408, 108983585, 108998782.
* L-Glutamate <=> Ammonia. L-Glutamate + NADP+ + H2O <=> 2-Oxoglutarate + Ammonia + NADPH + H+ (R00248, EC 1.4.1.3, 1.4.1.4). Catalysed by glutamate dehydrogenase (NAD(P)+): 108981408, 108983585, 108998782; glutamate dehydrogenase (NADP+): 108982900, 109007898.
* L-Arginine <=> L-Citrulline. 2 L-Arginine + 4 Oxygen + 3 NADPH + 3 H+ <=> 2 Nitric oxide + 2 L-Citrulline + 3 NADP+ + 4 H2O (R00557, EC 1.14.13.39). Catalysed by nitric oxide-associated protein 1, plant: 109021608.
* L-Glutamine => Ammonia. L-Glutamine + H2O <=> L-Glutamate + Ammonia (R00256, EC 6.3.5.5). Catalysed by carbamoyl-phosphate synthase large subunit: 108989639; carbamoyl-phosphate synthase small subunit: 108996366.
* Urea => Ammonia + HCO3-. Urea + 2 H2O <=> HCO3- + 2 Ammonia (R13420, EC 3.5.1.5). Catalysed by urease: 109014748, 109019707.
* 2-Oxoglutarate => L-Glutamate. L-Alanine + 2-Oxoglutarate <=> Pyruvate + L-Glutamate (R00258, EC 2.6.1.2). Catalysed by alanine transaminase: 109004987, 109013066; glutamate--glyoxylate aminotransferase: 108985586, 108989739.
* 2-Oxoglutarate => L-Glutamate. L-Aspartate + 2-Oxoglutarate <=> Oxaloacetate + L-Glutamate (R00355, EC 2.6.1.1). Catalysed by aspartate aminotransferase, chloroplastic: 108992218; aspartate aminotransferase, cytoplasmic: 108984311, 109009513; aspartate aminotransferase, mitochondrial: 108989948, 108996646, 109019252.

Compounds on the reference map, across all species
CO2; Ammonia; L-Glutamate; 2-Oxoglutarate; L-Aspartate; L-Arginine; L-Glutamine; L-Ornithine; Urea; Fumarate; Carbamoyl phosphate; L-Citrulline; N-Acetylornithine; N-Acetyl-L-glutamate; Urea-1-carboxylate; N-Acetyl-L-glutamate 5-semialdehyde; N-(L-Arginino)succinate; N-Acetyl-L-glutamate 5-phosphate; N-Acetyl-L-citrulline; LysW-L-glutamate; LysW-L-glutamyl 5-phosphate; LysW-L-glutamate 5-semialdehyde; LysW-L-ornithine

Modules complete in this genome
* Ornithine biosynthesis, glutamate => ornithine (M00028)
* Arginine biosynthesis, ornithine => arginine (M00844)

Related pathways
* Citrate cycle (TCA cycle); Pyrimidine metabolism; Alanine, aspartate and glutamate metabolism; Arginine and proline metabolism; D-Amino acid metabolism; Nitrogen metabolism
